Galactose metabolism in Anaerohalosphaera lusitana

Class: Carbohydrate metabolism. Proteins placed by automatic annotation (unreviewed entries).

Member: UDP-glucose 4-epimerase (EC 5.1.3.2). Genes: galE_1 (STSP2_02415, A0A1U9NNY5)
  UDP-alpha-D-glucose = UDP-alpha-D-galactose [RHEA:22168]
